Steroid degradation - Pseudomonas azotoformans
KEGG pathway pazo00984
Organism: Pseudomonas azotoformans (Prokaryotes > Bacteria > other Gammaproteobacteria > Pseudomonas)
Derived from the reference map by orthology, which does not show that the pathway is active here.
Class: Metabolism > Xenobiotics biodegradation and metabolism

[Reactions]
3-[(3aS,4S,5R,7aS)-5-Hydroxy-7a-methyl-1-oxooctahydro-1H-inden-4-yl]-3-oxopropanoyl-CoA => Acetyl-CoA + (3aS,4S,5R,7aS)-5-Hydroxy-7a-methyl-1-oxooctahydro-1H-indene-4-carboxyl-CoA. 3-[(3aS,4S,5R,7aS)-5-Hydroxy-7a-methyl-1-oxooctahydro-1H-inden-4-yl]-3-oxopropanoyl-CoA + CoA <=> (3aS,4S,5R,7aS)-5-Hydroxy-7a-methyl-1-oxooctahydro-1H-indene-4-carboxyl-CoA + Acetyl-CoA (R13479, EC 2.3.1.16). Catalysed by acetyl-CoA acyltransferase: fadA (AYR47_15030), AYR47_28295.
9-Carboxy-6-methyl-3,7-dioxononanoyl-CoA => Acetyl-CoA + 7-Carboxy-4-methyl-5-oxoheptanoyl-CoA. 9-Carboxy-6-methyl-3,7-dioxononanoyl-CoA + CoA <=> 7-Carboxy-4-methyl-5-oxoheptanoyl-CoA + Acetyl-CoA (R13483, EC 2.3.1.16). Catalysed by acetyl-CoA acyltransferase: fadA, AYR47_28295.
(25R)-3-Oxocholest-4-en-26-oyl-CoA <=> (25S)-3-Oxocholest-4-en-26-oyl-CoA (R13462, EC 5.1.99.4). Catalysed by alpha-methylacyl-CoA racemase: AYR47_25470.
3,24-Dioxocholest-4-en-26-oyl-CoA => Propanoyl-CoA + 3-Oxochol-4-en-24-oyl-CoA. 3,24-Dioxocholest-4-en-26-oyl-CoA + CoA <=> 3-Oxochol-4-en-24-oyl-CoA + Propanoyl-CoA (R13467, EC 2.3.1.16). Catalysed by acetyl-CoA acyltransferase: fadA, AYR47_28295.
3,22-Dioxochol-4-en-24-oyl-CoA => Acetyl-CoA + 3-Oxopregnene-20-carboxyl-CoA. 3,22-Dioxochol-4-en-24-oyl-CoA + CoA <=> 3-Oxopregnene-20-carboxyl-CoA + Acetyl-CoA (R13471, EC 2.3.1.16). Catalysed by acetyl-CoA acyltransferase: fadA, AYR47_28295.
